A KEGG organism pathway
Organism: Nilaparvata lugens (brown planthopper) (Eukaryotes > Animals > Insects > other Insecta)
Derived from the reference map by orthology, which does not show that the pathway is active here.

[Genes]
- 120350141: U1 spliceosomal RNA [K14276]
- 120352895: U1 spliceosomal RNA [K14276]
- 120349529: U2 spliceosomal RNA [K14277]
- 120350132: U2 spliceosomal RNA [K14277]
- 120352109: U2 spliceosomal RNA [K14277]
- 120353458: U4 spliceosomal RNA [K14278]
- 120352115: U4 spliceosomal RNA [K14278]
- 120356020: U5 spliceosomal RNA [K14279]
- 120352564: U5 spliceosomal RNA [K14279]
- 120350732: U5 spliceosomal RNA [K14279]
- 120354306: U5 spliceosomal RNA [K14279]
- 120350736: U6 spliceosomal RNA [K14280]
- Prp5 (111047034): probable ATP-dependent RNA helicase DDX46 [K12811; EC 5.6.2.7]
- Hel25E (111056716): ATP-dependent RNA helicase WM6 isoform X1 [K12812; EC 5.6.2.7]
- l(2)37Cb (111055522): pre-mRNA-splicing factor ATP-dependent RNA helicase DHX16 [K12813; EC 5.6.2.6]
- l(1)G0007 (111057473): pre-mRNA-splicing factor ATP-dependent RNA helicase PRP16 isoform X1 [K12815; EC 5.6.2.6]
- 111062178: pre-mRNA-processing factor 17 [K12816]
- Prp18 (111059997): pre-mRNA-splicing factor 18 isoform X1 [K12817]
- pea (111061706): ATP-dependent RNA helicase DHX8-like [K12818; EC 5.6.2.6]
- 111043914: LOW QUALITY PROTEIN: ATP-dependent RNA helicase DHX8 [K12818; EC 5.6.2.6]
- Slu7 (111064040): pre-mRNA-splicing factor Slu7 [K12819]
- 120355894: DExH-box ATP-dependent RNA helicase DExH3-like [K12820; EC 5.6.2.6]
- Dhx15 (111045487): putative pre-mRNA-splicing factor ATP-dependent RNA helicase PRP1 [K12820; EC 5.6.2.6]
- SmB (111051737): small nuclear ribonucleoprotein-associated protein B [K11086]
- SmD1 (111050747): probable small nuclear ribonucleoprotein Sm D1 isoform X1 [K11087]
- SmD2 (111052316): probable small nuclear ribonucleoprotein Sm D2 [K11096]
- 111044813: small nuclear ribonucleoprotein Sm D3 [K11088]
- SmE (111064171): probable small nuclear ribonucleoprotein E [K11097]
- 111053566: small nuclear ribonucleoprotein F [K11098]
- 111045118: LOW QUALITY PROTEIN: small nuclear ribonucleoprotein F-like [K11098]
- SNRPG (111057985): probable small nuclear ribonucleoprotein G [K11099]
- 111060044: U1 small nuclear ribonucleoprotein 70 kDa [K11093]
- snRNP-U1-C (111058494): U1 small nuclear ribonucleoprotein C [K11095]
- Prp40 (111049958): pre-mRNA-processing factor 40 homolog A [K12821]
- 111047581: RNA-binding protein 25 [K12822]
- 111050997: ATP-dependent RNA helicase dbp2 isoform X1 [K12823; EC 5.6.2.7]
- 111043420: ATP-dependent RNA helicase dbp2 [K12823; EC 5.6.2.7]
- 111043759: DEAD-box ATP-dependent RNA helicase 20 [K12823; EC 5.6.2.7]
- 111045240: transcription elongation regulator 1 isoform X3 [K12824]
- 111044504: RNA-binding protein cabeza isoform X1 [K13098]
- U2A (111051677): U2 small nuclear ribonucleoprotein A' [K11092]
- Sf3a1 (111050838): splicing factor 3A subunit 1 [K12825]
- Sf3a2 (111048574): splicing factor 3A subunit 2 [K12826]
- 111063098: LOW QUALITY PROTEIN: splicing factor 3A subunit 3-like [K12827]
- 111053887: LOW QUALITY PROTEIN: splicing factor 3A subunit 3 [K12827]
- 111052326: LOW QUALITY PROTEIN: splicing factor 3B subunit 1 [K12828]
- 111049697: splicing factor 3B subunit 2 [K12829]
- Sf3b3 (111053980): splicing factor 3B subunit 3 [K12830]
- Spx (111052197): splicing factor 3B subunit 4 [K12831]
- 111046485: splicing factor 3B subunit 4 [K12831]
- Sf3b5 (111051531): splicing factor 3B subunit 5 [K12832]
- Sf3b6 (111047492): splicing factor 3B subunit 6 [K12833]
- Phf5a (111061924): PHD finger-like domain-containing protein 5A [K12834]
- 111062348: LOW QUALITY PROTEIN: ATP-dependent RNA helicase DDX42 [K12835; EC 5.6.2.7]
- U2af38 (111058080): splicing factor U2af 38 kDa subunit-like [K12836]
- U2af50 (111044322): splicing factor U2AF 50 kDa subunit isoform X1 [K12837]
- hfp (111044690): poly(U)-binding-splicing factor half pint isoform X1 [K12838]
- Spf30 (111046438): survival of motor neuron-related-splicing factor 30 [K12839]
- Spf45 (111044401): splicing factor 45-like [K12840]
- scaf6 (111054989): calcium homeostasis endoplasmic reticulum protein [K12841]
- 111049049: U2 snRNP-associated SURP motif-containing protein [K12842]
- 111059339: U6 snRNA-associated Sm-like protein LSm2 [K12621]
- 111051366: U6 snRNA-associated Sm-like protein LSm3 [K12622]
- 111053759: U6 snRNA-associated Sm-like protein LSm3 [K12622]
- 111060626: U6 snRNA-associated Sm-like protein LSm4 [K12623]
- 120351774: U6 snRNA-associated Sm-like protein LSm5 [K12624]
- 111044500: U6 snRNA-associated Sm-like protein LSm5 [K12624]
- 111046531: U6 snRNA-associated Sm-like protein LSm6 isoform X1 [K12625]
- 120349935: U6 snRNA-associated Sm-like protein LSm7 [K12626]
- 111055832: U6 snRNA-associated Sm-like protein LSm7 [K12626]
- 111056562: U6 snRNA-associated Sm-like protein LSm8 [K12627]
- Prp3 (111044530): U4/U6 small nuclear ribonucleoprotein Prp3 [K12843]
- U4-U6-60K (111058491): U4/U6 small nuclear ribonucleoprotein Prp4 [K12662]
- 111043419: peptidyl-prolyl cis-trans isomerase H [K09567; EC 5.2.1.8]
- Prp31 (111045424): U4/U6 small nuclear ribonucleoprotein Prp31 isoform X1 [K12844]
- hoip (111048447): NHP2-like protein 1 homolog [K12845]
- 111045312: U4/U6.U5 small nuclear ribonucleoprotein 27 kDa protein [K12846]
- Usp39 (111055248): U4/U6.U5 tri-snRNP-associated protein 2 isoform X1 [K12847]
- 111060457: U4/U6.U5 tri-snRNP-associated protein 1-like isoform X1 [K11984]
- 111054225: zinc finger matrin-type protein 2 [K12848]
- Prp38 (111046134): pre-mRNA-splicing factor 38 [K12849]
- 111060338: pre-mRNA-splicing factor 38B [K12850]
- 111058407: 116 kDa U5 small nuclear ribonucleoprotein component [K12852]
- l(3)72Ab (111043582): putative U5 small nuclear ribonucleoprotein 200 kDa helicase [K12854; EC 5.6.2.6]
- Prp6 (111054536): pre-mRNA-processing factor 6 [K12855]
- Prp8 (111054731): pre-mRNA-processing-splicing factor 8 isoform X1 [K12856]
- 111051369: U5 small nuclear ribonucleoprotein 40 kDa protein [K12857]
- 120355994: probable ATP-dependent RNA helicase DDX23 [K12858; EC 5.6.2.7]
- 111058589: probable ATP-dependent RNA helicase DDX23 [K12858; EC 5.6.2.7]
- Dim1 (111047845): thioredoxin-like protein 4A [K12859]
- Prp19 (111048476): pre-mRNA-processing factor 19 [K10599; EC 2.3.2.27]
- 120350060: cell division cycle 5-like protein [K12860]
- Cdc5 (111047798): cell division cycle 5-like protein [K12860]
- BCAS2 (111062271): pre-mRNA-splicing factor SPF27 [K12861]
- Tango4 (111062098): pleiotropic regulator 1-like isoform X1 [K12862]
- c12.1 (111059509): protein CWC15 homolog [K12863]
- 111043915: beta-catenin-like protein 1 [K12864]
- 111051017: heat shock protein 70 B2 isoform X2 [K03283]
- 111051944: heat shock protein 68-like [K03283]
- 111064163: heat shock protein 68 [K03283]
- 120348929: heat shock protein 68-like [K03283]
- 111054162: heat shock protein 68-like [K03283]
- 111055065: heat shock 70 kDa protein II isoform X1 [K03283]
- 111057984: heat shock 70 kDa protein cognate 4 [K03283]
- 111058311: heat shock protein 68 [K03283]
- 111048530: heat shock protein 68 [K03283]
- 111048673: heat shock protein 68 [K03283]
- 111059961: heat shock protein 68-like [K03283]
- PQBP1 (111049999): polyglutamine-binding protein 1 [K12865]
- 111048456: WW domain-binding protein 11 isoform X1 [K12866]
- Bx42 (111054636): puff-specific protein Bx42 [K06063]
- fand (111056137): LOW QUALITY PROTEIN: pre-mRNA-splicing factor syf1 homolog [K12867]
- 111059011: pre-mRNA-splicing factor syf2 [K12868]
- crn (111059683): protein crooked neck [K12869]
- Cypl (111049382): peptidyl-prolyl cis-trans isomerase-like 1 [K12733; EC 5.2.1.8]
- cyp33 (111047741): peptidyl-prolyl cis-trans isomerase E [K09564; EC 5.2.1.8]
- 111050136: LOW QUALITY PROTEIN: coiled-coil domain-containing protein 12 [K12871]
- 111059225: pre-mRNA-splicing factor RBM22 isoform X1 [K12872]
- l(1)10Bb (111054001): protein BUD31 homolog [K12873]
- 111056539: RNA helicase aquarius [K12874]
- Acn (111056708): apoptotic chromatin condensation inducer in the nucleus isoform X1 [K12875]
- 120350941: eukaryotic initiation factor 4A-III [K13025; EC 5.6.2.7]
- 111044050: eukaryotic initiation factor 4A-III [K13025; EC 5.6.2.7]
- tsu (111044142): RNA-binding protein 8A isoform X1 [K12876]
- mago (111061928): LOW QUALITY PROTEIN: protein mago nashi [K12877]
- Hpr1 (111047743): THO complex subunit 1 isoform X1 [K12878]
- tho2 (111044412): THO complex subunit 2 isoform X1 [K12879]
- tex (111044340): THO complex subunit 3 [K12880]
- Ref1 (111044134): THO complex subunit 4 [K12881]
- Cbp80 (111056517): nuclear cap-binding protein subunit 1 [K12882]
- Cbp20 (111064116): nuclear cap-binding protein subunit 2 [K12883]
- 111063597: heterogeneous nuclear ribonucleoprotein A1, A2/B1 homolog isoform X1 [K12741]
- 111063615: heterogeneous nuclear ribonucleoprotein A1, A2/B1 homolog [K12741]
- 111046516: heterogeneous nuclear ribonucleoprotein 87F [K12741]
- 111056822: heterogeneous nuclear ribonucleoprotein A1, A2/B1 homolog isoform X1 [K12741]
- 111056824: heterogeneous nuclear ribonucleoprotein A1, A2/B1 homolog [K12741]
- 111049437: heterogeneous nuclear ribonucleoprotein 87F [K12741]
- 111045785: heterogeneous nuclear ribonucleoprotein K [K12886]
- SF2 (111059399): serine/arginine-rich splicing factor 1A [K12890]
- 111050144: serine/arginine-rich splicing factor 2 [K12891]
- 111048690: serine/arginine-rich splicing factor 2 [K12891]
- B52 (111053358): serine-arginine protein 55 isoform X1 [K12893]
- 120353710: serine/arginine-rich splicing factor 7-like [K12896]
- 111046490: serine/arginine-rich splicing factor 7 isoform X1 [K12896]
- 111058570: serine/arginine-rich splicing factor 7-like [K12896]
- 111043475: transformer-2 protein homolog beta [K12897]

Name of this pathway: Spliceosome - Nilaparvata lugens (brown planthopper)
KEGG pathway nlu03040
Class: Genetic Information Processing > Transcription
